One subsystem of EMBL GEMs Saccharothrix syringae NRRL B 16468, a genome-scale metabolic model of Saccharothrix syringae NRRL B 16468: 7 reactions and 7 genes.
The model file names no subsystems; reactions are grouped by the subsystem or pathway that their identifiers have in BiGG, VMH, KEGG or MetaCyc, so a group may be only a fragment of its pathway.

reaction | equation | compartment | EC | gene rule | PMID
Benzyl alcohol dehydrogenase | NAD+ + Benzyl alcohol ⇌ H+ + NADH + Benzaldehyde | cytosol | 1.1.1.90 | WP_033428728.1 or WP_033432445.1 | -
Benzaldehyde dehydrogenase | H2O + NAD+ + Benzaldehyde → 2 H+ + NADH + Benzoate | cytosol | 1.2.1.29 | WP_033433381.1 or WP_033435480.1 | -
Benzoate CoA ligase | ATP + CoA + 4 H+ + Benzoate → AMP + Diphosphate + Benzoyl-CoA | cytosol | 6.2.1.25 | WP_033435179.1 | -
Succinyl:benzoate CoA transferase | 4 H+ + Succinyl-CoA + Benzoate ⇌ Succinate + Benzoyl-CoA | cytosol | - | WP_033431364.1 | -
Succinyl:4-hydroxybenzoate CoA transferase | 4-Hydroxybenzoate + Succinyl-CoA ⇌ Succinate + 4 hydroxybenoyl CoA | cytosol | - | WP_033431364.1 | -
VNDH 2 | H2O + NAD+ + 4-Hydroxybenzaldehyde → 4-Hydroxybenzoate + 2 H+ + NADH | cytosol | 1.2.1.64 | WP_033432971.1 or WP_033433381.1 | -
4-hydroxybenzoate--coenzyme A ligase | 4-Hydroxybenzoate + ATP + CoA → AMP + Diphosphate + 4 hydroxybenoyl CoA | cytosol | 6.2.1.27 | WP_033435179.1 | -

Genes: WP_033435179.1, WP_033428728.1, WP_033432445.1, WP_033433381.1, WP_033435480.1, WP_033431364.1, WP_033432971.1

Subsystem: Aromatic Compound degradation